# RNA biosynthesis > transcriptional regulation > GRF-GIF transcription factor complex > component GRF

Organism: Cucumis sativus L.
Source: MapMan bin assignment (PLAZA 5.0)

Genes assigned to this bin (8):
- CsaV3_2G025930
- CsaV3_3G031320
- CsaV3_6G044330
- CsaV3_3G009530
- CsaV3_2G001180
- CsaV3_2G035970
- CsaV3_1G040860
- CsaV3_3G036970

Identifier: 15.5.50.1
Parent bin: RNA biosynthesis > transcriptional regulation > GRF-GIF transcription factor complex
